L-histidine biosynthesis in Haloplanus salinarum

Class: Amino-acid biosynthesis. Proteins placed by automatic annotation (unreviewed entries).

Sub-pathway: L-histidine from 5-phospho-alpha-D-ribose 1-diphosphate
Step 1 of 9: ATP phosphoribosyltransferase (EC 2.4.2.17). Genes: hisG (EI982_13780, A0A6B9FFY4)
  1-(5-phospho-beta-D-ribosyl)-ATP + diphosphate = 5-phospho-alpha-D-ribose 1-diphosphate + ATP [RHEA:18473]
Step 2 of 9: phosphoribosyl-ATP diphosphatase (EC 3.6.1.31). Genes: hisE (EI982_10210, A0A6B9FEY2)
  1-(5-phospho-beta-D-ribosyl)-ATP + H2O = 1-(5-phospho-beta-D-ribosyl)-5'-AMP + diphosphate + H(+) [RHEA:22828]
Step 3 of 9: phosphoribosyl-AMP cyclohydrolase (EC 3.5.4.19). Genes: hisI (EI982_11990, A0A6B9F4R1)
  1-(5-phospho-beta-D-ribosyl)-5'-AMP + H2O = 1-(5-phospho-beta-D-ribosyl)-5-[(5-phospho-beta-D-ribosylamino)methylideneamino]imidazole-4-carboxamide [RHEA:20049]
Step 4 of 9: 1-(5-phosphoribosyl)-5-[(5-phosphoribosylamino)methylideneamino]imidazole-4-carboxamide isomerase (EC 5.3.1.16). Genes: hisA (EI982_12005, A0A6B9FH55)
  1-(5-phospho-beta-D-ribosyl)-5-[(5-phospho-beta-D-ribosylamino)methylideneamino]imidazole-4-carboxamide = 5-[(5-phospho-1-deoxy-D-ribulos-1-ylimino)methylamino]-1-(5-phospho-beta-D-ribosyl)imidazole-4-carboxamide [RHEA:15469]
Step 5 of 9: imidazole glycerol-phosphate synthase (EC 4.3.2.10). Genes: hisF (EI982_04290, A0A6B9F1D9)
  5-[(5-phospho-1-deoxy-D-ribulos-1-ylimino)methylamino]-1-(5-phospho-beta-D-ribosyl)imidazole-4-carboxamide + L-glutamine = D-erythro-1-(imidazol-4-yl)glycerol 3-phosphate + 5-amino-1-(5-phospho-beta-D-ribosyl)imidazole-4-carboxamide + L-glutamate + H(+) [RHEA:24793]
Step 5 of 9: imidazole glycerol-phosphate synthase (EC 4.3.2.10); glutaminase (EC 3.5.1.2). Genes: hisH (EI982_09175, A0A6B9F3S2)
  5-[(5-phospho-1-deoxy-D-ribulos-1-ylimino)methylamino]-1-(5-phospho-beta-D-ribosyl)imidazole-4-carboxamide + L-glutamine = D-erythro-1-(imidazol-4-yl)glycerol 3-phosphate + 5-amino-1-(5-phospho-beta-D-ribosyl)imidazole-4-carboxamide + L-glutamate + H(+) [RHEA:24793]
  L-glutamine + H2O = L-glutamate + NH4(+) [RHEA:15889]
Step 6 of 9: imidazoleglycerol-phosphate dehydratase (EC 4.2.1.19). Genes: hisB (EI982_12010, A0A6B9FFF8)
  D-erythro-1-(imidazol-4-yl)glycerol 3-phosphate = 3-(imidazol-4-yl)-2-oxopropyl phosphate + H2O [RHEA:11040]
Step 7 of 9: histidinol-phosphate transaminase (EC 2.6.1.9). Genes: hisC (EI982_07035, A0A6B9FDI9)
  L-histidinol phosphate + 2-oxoglutarate = 3-(imidazol-4-yl)-2-oxopropyl phosphate + L-glutamate [RHEA:23744]
Step 9 of 9: histidinol dehydrogenase (EC 1.1.1.23). Genes: hisD (EI982_04905, A0A6B9F1W3)
  L-histidinol + 2 NAD(+) + H2O = L-histidine + 2 NADH + 3 H(+) [RHEA:20641]
